L-lysine degradation via saccharopine pathway in Globisporangium ultimum DAOM BR144

Class: Amino-acid degradation. Proteins placed by automatic annotation (unreviewed entries).

Other members. Genes: PYU1_G002264 (K3WBC6)
